MapMan bin: Redox homeostasis > glutathione-based redox regulation > glutathione S-transferase activities > class tau glutathione S-transferase
Species: Marchantia polymorpha
Database: MapMan bin assignment (MapMan store resource 538)
Identifier: 10.3.3.3
Parent bin: Redox homeostasis > glutathione-based redox regulation > glutathione S-transferase activities

Genes assigned to this bin (2):
- mapoly0031s0032
- mapoly0118s0009
